Isoprenoid biosynthesis in Viridibacillus JNUCC-6

Genome GCF_015159555.1 (Bacilli); 11 of 18 orthologous groups present.

- GlpA, Glycerol-3-phosphate dehydrogenase (COG0578; EC 1.1.5.3): JNUCC6_RS20365 (WP_193738773.1, 552 aa)
  a quinone + sn-glycerol 3-phosphate = dihydroxyacetone phosphate + a quinol
- GpsA, Glycerol-3-phosphate dehydrogenase (COG0240; EC 1.1.1.94): JNUCC6_RS21225 (WP_053417256.1, 338 aa)
  (1) sn-glycerol 3-phosphate + NAD(+) = dihydroxyacetone phosphate + NADH + H(+). (2) sn-glycerol 3-phosphate + NADP(+) = dihydroxyacetone phosphate + NADPH + H(+)
- DAK1, Dihydroxyacetone kinase (COG2376; EC 2.7.1.29;EC 2.7.1.121): JNUCC6_RS03500 (WP_193739677.1, 202 aa), JNUCC6_RS03505 (WP_193739678.1, 328 aa)
  dihydroxyacetone + ATP = dihydroxyacetone phosphate + ADP + H(+); dihydroxyacetone + phosphoenolpyruvate = dihydroxyacetone phosphate + pyruvate
- Idi, Isopentenyldiphosphate isomerase (COG1443; EC 5.3.3.2): JNUCC6_RS13310 (WP_193737725.1, 206 aa)
  isopentenyl diphosphate = dimethylallyl diphosphate
- Dxr, 1-deoxy-D-xylulose 5-phosphate reductoisomerase (COG0743; EC 1.1.1.267): JNUCC6_RS20130 (WP_193738738.1, 381 aa)
  2-C-methyl-D-erythritol 4-phosphate + NADP(+) = 1-deoxy-D-xylulose 5-phosphate + NADPH + H(+)
- IspA, Geranylgeranyl pyrophosphate synthase (COG0142; EC 2.5.1.10): JNUCC6_RS07380 (WP_193740352.1, 294 aa), JNUCC6_RS21270 (WP_193738919.1, 324 aa)
  isopentenyl diphosphate + (2E)-geranyl diphosphate = (2E,6E)-farnesyl diphosphate + diphosphate
- IspD, 2-C-methyl-D-erythritol 4-phosphate cytidylyltransferase (COG1211; EC 2.7.7.60): JNUCC6_RS15275 (WP_193741116.1, 213 aa)
  2-C-methyl-D-erythritol 4-phosphate + CTP + H(+) = 4-CDP-2-C-methyl-D-erythritol + diphosphate
- IspE, 4-diphosphocytidyl-2-C-methyl-D-erythritol 2-phosphate synthase (COG1947; EC 2.7.1.148): JNUCC6_RS14330 (WP_193737860.1, 288 aa)
  4-CDP-2-C-methyl-D-erythritol + ATP = 4-CDP-2-C-methyl-D-erythritol 2-phosphate + ADP + H(+)
- IspF, 2-C-methyl-D-erythritol 2,4-cyclodiphosphate synthase (COG0245; EC 4.6.1.12): JNUCC6_RS15280 (WP_193737995.1, 158 aa)
  4-CDP-2-C-methyl-D-erythritol 2-phosphate = 2-C-methyl-D-erythritol 2,4-cyclic diphosphate + CMP
- IspG, 4-hydroxy-3-methylbut-2-enyl diphosphate synthase IspG/GcpE (COG0821; EC 1.17.7.1;EC 1.17.7.3): JNUCC6_RS08050 (WP_053416332.1, 371 aa)
  (2E)-4-hydroxy-3-methylbut-2-enyl diphosphate + 2 oxidized [2Fe-2S]-[ferredoxin] + H2O = 2-C-methyl-D-erythritol 2,4-cyclic diphosphate + 2 reduced [2Fe-2S]-[ferredoxin] + H(+); (2E)-4-hydroxy-3-methylbut-2-enyl diphosphate + oxidized [flavodoxin] + H2O + 2 H(+) = 2-C-methyl-D-erythritol 2,4-cyclic diphosphate + reduced [flavodoxin]
- IspH, 4-Hydroxy-3-methylbut-2-enyl diphosphate reductase IspH (COG0761; EC 1.17.7.4): JNUCC6_RS08190 (WP_193740483.1, 326 aa)
  (1) isopentenyl diphosphate + 2 oxidized [2Fe-2S]-[ferredoxin] + H2O = (2E)-4-hydroxy-3-methylbut-2-enyl diphosphate + 2 reduced [2Fe-2S]-[ferredoxin] + 2 H(+). (2) dimethylallyl diphosphate + 2 oxidized [2Fe-2S]-[ferredoxin] + H2O = (2E)-4-hydroxy-3-methylbut-2-enyl diphosphate + 2 reduced [2Fe-2S]-[ferredoxin] + 2 H(+)
Not found in this genome: GldA (COG0371), PksG (COG3425), HMG1 (COG1257), ERG12 (COG1577), ERG8 (COG3890), MVD1 (COG3407), LldD (COG1304)
